MapMan bin: Photosynthesis > photophosphorylation > photosystem II > photosynthetic acclimation > regulatory phosphorylation > protein kinase (STN7)
Species: Beta vulgaris
Database: MapMan bin assignment (PLAZA 5.0)
Identifier: 1.1.1.5.1.1
Parent bin: Photosynthesis > photophosphorylation > photosystem II > photosynthetic acclimation > regulatory phosphorylation

Genes assigned to this bin (1):
- EL10Ac6g14494
